Organism: Nitrosomonas cryotolerans ATCC 49181. Proteins placed by automatic annotation (unreviewed entries).

Sub-pathway: 5-aminolevulinate from L-glutamyl-tRNA(Glu)
Step 1 of 2: glutamyl-tRNA reductase (EC 1.2.1.70). Genes: hemA (SAMN02743940_2162, A0A1N6IXY9)
  (S)-4-amino-5-oxopentanoate + tRNA(Glu) + NADP(+) = L-glutamyl-tRNA(Glu) + NADPH + H(+) [RHEA:12344]
Step 2 of 2: glutamate-1-semialdehyde 2,1-aminomutase (EC 5.4.3.8). Genes: hemL (SAMN02743940_2386, A0A1N6J8D9)
  (S)-4-amino-5-oxopentanoate = 5-aminolevulinate [RHEA:14265]

Sub-pathway: coproporphyrinogen-III from 5-aminolevulinate
Step 1 of 4: porphobilinogen synthase (EC 4.2.1.24). Genes: SAMN02743940_1243 (A0A1N6HKZ9)
  2 5-aminolevulinate = porphobilinogen + 2 H2O + H(+) [RHEA:24064]
Step 2 of 4: hydroxymethylbilane synthase (EC 2.5.1.61). Genes: hemC (SAMN02743940_0230, A0A1N6FFB5)
  4 porphobilinogen + H2O = hydroxymethylbilane + 4 NH4(+) [RHEA:13185]
Step 3 of 4: uroporphyrinogen-III synthase (EC 4.2.1.75). Genes: SAMN02743940_0229 (A0A1N6FFI3)
  hydroxymethylbilane = uroporphyrinogen III + H2O [RHEA:18965]
Step 4 of 4: uroporphyrinogen decarboxylase (EC 4.1.1.37). Genes: hemE (SAMN02743940_1740, A0A1N6IDW7)
  uroporphyrinogen III + 4 H(+) = coproporphyrinogen III + 4 CO2 [RHEA:19865]

Sub-pathway: protoporphyrinogen-IX from coproporphyrinogen-III (O2 route)
Step 1 of 1: coproporphyrinogen oxidase (EC 1.3.3.3). Genes: hemF (SAMN02743940_2310, A0A1N6J4T9)
  coproporphyrinogen III + O2 + 2 H(+) = protoporphyrinogen IX + 2 CO2 + 2 H2O [RHEA:18257]

Sub-pathway: protoporphyrin-IX from protoporphyrinogen-IX
Step 1 of 1. Genes: SAMN02743940_1512 (A0A1N6I343)
  protoporphyrinogen IX + 3 A = protoporphyrin IX + 3 AH2 [RHEA:62000]

Pathway: protoporphyrin-IX biosynthesis (porphyrin-containing compound metabolism) in Nitrosomonas cryotolerans ATCC 49181.
